Organism: Cucumis sativus L.
Source: MapMan bin assignment (PLAZA 5.0)

Component BRCA2 (1):
CsaV3_3G033440

Component BRCC36 (1):
CsaV3_4G001390

Component BRCC45 (1):
CsaV3_3G045910

Component RAD51 (1):
CsaV3_1G041430

Component NBA1 (1):
CsaV3_4G035510

MapMan bin: DNA damage response > homologous recombination repair (HR) > BRCC DNA-damage response complex
Identifier: 14.3.2
Parent bin: DNA damage response > homologous recombination repair (HR)
Child terms with annotated genes: DNA damage response > homologous recombination repair (HR) > BRCC DNA-damage response complex > component BRCA2 (1); DNA damage response > homologous recombination repair (HR) > BRCC DNA-damage response complex > component BRCC36 (1); DNA damage response > homologous recombination repair (HR) > BRCC DNA-damage response complex > component BRCC45 (1); DNA damage response > homologous recombination repair (HR) > BRCC DNA-damage response complex > component RAD51 (1); DNA damage response > homologous recombination repair (HR) > BRCC DNA-damage response complex > component NBA1 (1)
